Organism: Rattus norvegicus (translated from human by orthology)

Regulation collected from pathway and interaction resources:
- A0A0G2JSI8 regulates transcription of [this gene product] [HTRIdb; PMID 20610535]
- Foxp3 regulates transcription of [this gene product] [HTRIdb; PMID 20554955]

Target: Sh2d7
Identifier: A0A8I5ZSU9